A KEGG organism pathway
Organism: Rhizobium esperanzae (Prokaryotes > Bacteria > Alphaproteobacteria > Rhizobium)
Projected from a reference pathway through KEGG orthologs, so not all of it need apply to this organism.

## Reactions
- Geranylgeranyl diphosphate => Prephytoene diphosphate. 2 Geranylgeranyl diphosphate <=> Diphosphate + Prephytoene diphosphate (R02065, EC 2.5.1.32). Catalysed by 15-cis-phytoene synthase: AMJ99_CH01960.
- Prephytoene diphosphate => 15-cis-Phytoene. Prephytoene diphosphate <=> Diphosphate + 15-cis-Phytoene (R04218, EC 2.5.1.32). Catalysed by 15-cis-phytoene synthase: AMJ99_CH01960.
- Prephytoene diphosphate => 15-cis-Phytoene. Prephytoene diphosphate <=> all-trans-Phytoene + Diphosphate (R07270, EC 2.5.1.32). Catalysed by 15-cis-phytoene synthase: AMJ99_CH01960.

The pathway described above: Carotenoid biosynthesis - Rhizobium esperanzae
KEGG pathway rez00906
Class: Metabolism > Metabolism of terpenoids and polyketides
